Organism: Zostera marina
Source: MapMan bin assignment (PLAZA 5.0)

Genes assigned to this bin (4):
Zosma01g19180, Zosma05g21830, Zosma02g21970, Zosma05g16350

MapMan bin: Protein homeostasis > ubiquitin-proteasome system > ubiquitin-fold protein conjugation > Cullin-based ubiquitylation complexes > CUL3-BTB E3 ubiquitin ligase complexes > BTB/POZ substrate adaptor activities > substrate adaptor (AHT)
Identifier: 19.2.2.8.2.2.7
Parent bin: Protein homeostasis > ubiquitin-proteasome system > ubiquitin-fold protein conjugation > Cullin-based ubiquitylation complexes > CUL3-BTB E3 ubiquitin ligase complexes > BTB/POZ substrate adaptor activities
